Glutathione metabolism - Devosia rhizosphaerae
KEGG pathway dri00480
Organism: Devosia rhizosphaerae (Prokaryotes > Bacteria > Alphaproteobacteria > Devosia)
The steps and any description are KEGG's general ones. This genome's genes are matched to them by orthology.
Only part of this genome's gene assignments is listed here.
Class: Metabolism > Metabolism of other amino acids

Reactions
  gamma-L-Glutamyl-L-cysteine => Glutathione. ATP + gamma-L-Glutamyl-L-cysteine + Glycine <=> ADP + Orthophosphate + Glutathione (R00497, EC 6.3.2.3). Catalysed by glutathione synthase: gshB (QOV41_00850).
  NADPH + Glutathione disulfide => NADP+ + Glutathione. 2 Glutathione + NADP+ <=> Glutathione disulfide + NADPH + H+ (R00115, EC 1.8.1.7). Catalysed by glutathione reductase (NADPH): gorA (QOV41_15065).
  Cys-Gly => Glycine + L-Cysteine. Cys-Gly + H2O <=> L-Cysteine + Glycine (R00899, EC 3.4.11.2). Catalysed by aminopeptidase N: pepN (QOV41_15165).
  R-S-Cysteinylglycine => S-Substituted L-cysteine + Glycine. R-S-Cysteinylglycine + H2O <=> S-Substituted L-cysteine + Glycine (R04951, EC 3.4.11.2). Catalysed by aminopeptidase N: pepN.
  Glutathione <=> Cys-Gly + 5-Oxoproline (R11861, EC 4.3.2.7). Catalysed by glutathione-specific gamma-glutamylcyclotransferase: QOV41_02240.
  NADP+ => NADPH. Isocitrate + NADP+ <=> 2-Oxoglutarate + CO2 + NADPH + H+ (R00267, EC 1.1.1.42). Catalysed by isocitrate dehydrogenase: QOV41_08020.
  NADP+ => NADPH. 6-Phospho-D-gluconate + NADP+ <=> D-Ribulose 5-phosphate + CO2 + NADPH + H+ (R01528, EC 1.1.1.44). Catalysed by 6-phosphogluconate dehydrogenase: gndA (QOV41_08250).
  NADP+ => NADPH. beta-D-Glucose 6-phosphate + NADP+ <=> D-Glucono-1,5-lactone 6-phosphate + NADPH + H+ (R02736, EC 1.1.1.363, 1.1.1.49). Catalysed by glucose-6-phosphate 1-dehydrogenase: zwf (QOV41_16645).
